Iron-sulfur cluster biosynthesis in Bipolaris oryzae ATCC 44560

Class: Cofactor biosynthesis. Proteins placed by automatic annotation (unreviewed entries).

Other members. Genes: COCMIDRAFT_79874 (W6ZHN2)
